PpGpp biosynthesis in Lysobacter defluvii IMMIB APB-9 = DSM 18482

Class: Purine metabolism. Proteins placed by automatic annotation (unreviewed entries).

Sub-pathway: ppGpp from GDP
Step 1 of 1: guanosine-3',5'-bis(diphosphate) 3'-diphosphatase (EC 3.1.7.2). Genes: N791_10520 (A0A0A0M811)
  guanosine 3',5'-bis(diphosphate) + H2O = GDP + diphosphate + H(+) [RHEA:14253]
